CTP biosynthesis via salvage pathway in Legionella sainthelensi

Class: Pyrimidine metabolism. Proteins placed by automatic annotation (unreviewed entries).

Sub-pathway: CTP from cytidine
Step 1 of 3: uridine/cytidine kinase (EC 2.7.1.48). Genes: udk (CAB17_09470, A0A0W0YSU8)
  cytidine + ATP = CMP + ADP + H(+) [RHEA:24674]
  uridine + ATP = UMP + ADP + H(+) [RHEA:16825]
